Organism: Macaca mulatta
Source: TargetScanHuman 8.0
Method: default predictions from seed matches in 3' UTRs; a lower score predicts stronger repression; sites lie in this species' sequence aligned to the human 3' UTR, and genes are matched by the human symbol

Cumulative weighted context++ score -0.4 or lower (18):
RSPO3, TOMM70A, FOXN2, SLC22A3, XRCC5, ZFP91, MARCKS, CCNG1, CBFB, IL6ST, CFAP20, ELOVL6, RAP2C, KLF12, NEK6, FBXO45, FAM221B, TMEM39A

Score from -0.4 to -0.2 (53):
ARL5B, ARPC2, BAG5, C6orf106, CCDC6, CCNT2, CNIH1, CPNE8, CTNNBIP1, DLG5, DNAJB4, EFNB2, EVI5, FBXO9, FRMD5, GATAD1, GP5, GRHL1, GUCD1, IGLON5, IL13RA1, KCNG3, KLF10, MAFB, MAP1LC3B,
MAP3K3, MEF2C, MGAT3, MSX1, NMNAT3, NRG3, OPRK1, PALM2AKAP2, PCYT1B, PDIK1L, PLXDC2, RALGPS2, RASA1, RNF170, SCRT2, SEMA4B, SLC12A6, SOX4, SPRED1, SRSF7, SUMO2, TMEM194A, TNFSF4, UBE2I, UBN2,
VAV3, ZNF281, ZNF654

Score weaker than -0.2, or not scored (137):
SP3, MAPK8IP2, MACC1, PPP2CA, PDE7A, ELK4, STX6, SLC24A2, STOX2, AAK1, HSPA13, KMT2C, BCL11B, RSRC2, CRKL, IL16, GATAD2B, DCC, EIF4A1, ASXL3, NTM, DNAJB1, UBR7, LRRTM3, NKD1,
HIPK2, ABCG8, FUBP3, MAGOHB, PPL, SLC43A2, C12orf5, RBM23, CPT1A, NFIC, ABLIM3, NPAS3, PIK3C2B, NFE2L1, USP47, LSM12, CD84, MEX3A, ZSCAN29, NTN1, FBXW7, KIF1B, LAMA4, RICTOR, ATP6V1G1,
FGD6, SEMA4D, CORO2A, ZC3H12C, ROBO2, ISL2, BAIAP2L1, EED, PCDH17, RNF44, EPC2, JARID2, AP5M1, ZNF638, LCOR, BCAS4, ANKRD12, SPRED3, FZD8, MAP3K9, TMEM135, SMAD2, HSPA4L, SUZ12, GGCX,
PPTC7, KPNA3, GLIS3, SNN, PHF3, RIMKLA, ABCA1, ESR1, AGFG1, HDAC9, HNRNPA0, TNIK, PHLDA3, SLCO3A1, YWHAZ, ATXN7, TAB3, ZNF660, RBFOX2, TASOR, PDE4A, CLVS2, RAD23B, IGF2BP2, ZBTB20,
TRIP12, MXI1, ZBTB8B, UBE2J1, CUL4B, CDH20, AGO1, IRS4, HNRNPA2B1, SLITRK4, GUCY1A2, NSUN4, ATXN1L, ELAC2, FANCB, CDH6, NIPBL, ZFHX4, CDC73, RAD51D, ODC1, TET1, TPPP, SEL1L, H3F3B,
LIN28A, BEND4, FAM117B, MIDEAS, ACER2, HYCC1, PCDH11Y, SMG1, OSBPL9, FNIP1, WNT2B, CASP9

microRNA family: miR-188-5p (seed AUCCCUU)
Members: mml-miR-188-5p CAUCCCUUGCAUGGUGGAGGGU
